Organism: Populus trichocarpa
Source: MapMan bin assignment (PLAZA 5.0)

Genes assigned to this bin (2):
- LOC18094897 (protein PHOTOPERIOD-INDEPENDENT EARLY FLOWERING 1)
- LOC7478135 (protein PHOTOPERIOD-INDEPENDENT EARLY FLOWERING 1)

MapMan bin: Chromatin organisation > nucleosome remodeling > SWR1 chromatin remodeling complex > ATPase component PIE1
Identifier: 12.4.4.1
Parent bin: Chromatin organisation > nucleosome remodeling > SWR1 chromatin remodeling complex
